# Starch and sucrose metabolism - Moraxella canis
KEGG pathway mcah00500
Organism: Moraxella canis (Prokaryotes > Bacteria > other Gammaproteobacteria > Moraxella)
Projected from a reference pathway through KEGG orthologs, so not all of it need apply to this organism.
Only part of this genome's gene assignments is listed here.
Class: Metabolism > Carbohydrate metabolism

Reactions:
- D-Glucose 1-phosphate => UDP-glucose. UTP + D-Glucose 1-phosphate <=> Diphosphate + UDP-glucose (R00289, EC 2.7.7.9). Catalysed by UTP--glucose-1-phosphate uridylyltransferase: U0021_04355.
- D-Glucose 6-phosphate <=> D-Fructose 6-phosphate (R00771, EC 5.3.1.9). Catalysed by glucose-6-phosphate isomerase: pgi (U0021_04350).
